Serine biosynthesis in Shouchella clausii DSM 8716

Genome GCF_002250115.1 (Bacilli); 3 of 4 orthologous groups present.

- SerA, Phosphoglycerate dehydrogenase (COG0111; EC 1.1.1.95): BC8716_RS19050 (WP_094428281.1, 533 aa), BC8716_RS21630 (WP_157730515.1, 320 aa)
  (2R)-3-phosphoglycerate + NAD(+) = 3-phosphooxypyruvate + NADH + H(+)
- SerC, Phosphoserine aminotransferase (COG1932; EC 2.6.1.52): BC8716_RS20765 (WP_094428775.1, 364 aa)
  (1) O-phospho-L-serine + 2-oxoglutarate = 3-phosphooxypyruvate + L-glutamate. (2) 4-(phosphooxy)-L-threonine + 2-oxoglutarate = (R)-3-hydroxy-2-oxo-4-phosphooxybutanoate + L-glutamate
- GlyA, Glycine/serine hydroxymethyltransferase (COG0112; EC 2.1.2.1): BC8716_RS07955 (WP_157730526.1, 417 aa)
  (6R)-5,10-methylene-5,6,7,8-tetrahydrofolate + glycine + H2O = (6S)-5,6,7,8-tetrahydrofolate + L-serine
Not found in this genome: SerB (COG0560)
